Organism: Quercus lobata
Source: MapMan bin assignment (PLAZA 5.0)

Genes assigned to this bin (1):
- LOC115977066 (Ribosomal protein L36)

MapMan bin: Protein biosynthesis > organelle machinery > mitochondrial ribosome > large ribosomal subunit proteome > component mtRPL36
Identifier: 17.7.1.1.29
Parent bin: Protein biosynthesis > organelle machinery > mitochondrial ribosome > large ribosomal subunit proteome
